Organism: Pararhizobium mangrovi. Proteins placed by automatic annotation (unreviewed entries).

Member: magnesium-protoporphyrin IX monomethyl ester (oxidative) cyclase (EC 1.14.13.81). Genes: acsF (FJU11_05240, A0A506UC67)
  Mg-protoporphyrin IX 13-monomethyl ester + 3 NADPH + 3 O2 + 2 H(+) = 3,8-divinyl protochlorophyllide a + 3 NADP(+) + 5 H2O [RHEA:33235]
Member: 3,8-divinyl protochlorophyllide a 8-vinyl-reductase (NADPH) (EC 1.3.1.75). Genes: FJU11_17575 (A0A506TZT7)
  protochlorophyllide a + NADP(+) = 3,8-divinyl protochlorophyllide a + NADPH + H(+) [RHEA:48884]

Pathway: chlorophyll biosynthesis (porphyrin-containing compound metabolism) in Pararhizobium mangrovi.
